5-methoxycarbonylmethyl-2-thiouridine-tRNA biosynthesis in Jaminaea rosea

Class: tRNA modification. Proteins placed by automatic annotation (unreviewed entries).

Member: tRNA carboxymethyluridine synthase (EC 2.3.1.311). Genes: BDZ90DRAFT_231391 (A0A316USY6)
  uridine(34) in tRNA + acetyl-CoA + S-adenosyl-L-methionine + H2O = 5-(carboxymethyl)uridine(34) in tRNA + 5'-deoxyadenosine + L-methionine + CoA + 2 H(+) [RHEA:61020]
Other members. Genes: NCS2 (BDZ90DRAFT_280891, A0A316UMA2), BDZ90DRAFT_280017 (A0A316UP78), URM1 (BDZ90DRAFT_232713, A0A316UPD8), BDZ90DRAFT_231501 (A0A316UT83), BDZ90DRAFT_152205 (A0A316UTG8), NCS6 (BDZ90DRAFT_250199, A0A316UUG2), BDZ90DRAFT_229177 (A0A316UXW1), BDZ90DRAFT_230220 (A0A316V1N9)
